Transport in Desulfotomaculum alcoholivorax DSM 16058
Subsystem of EMBL GEMs Desulfotomaculum alcoholivorax DSM 16058, a genome-scale metabolic model of Desulfotomaculum alcoholivorax DSM 16058. It holds 46 reactions and 39 genes.
The model file names no subsystems; reactions are grouped by the subsystem or pathway that their identifiers have in BiGG, VMH, KEGG or MetaCyc, so a group may be only a fragment of its pathway.

1. 2 Phosphoglycolate transport inout via proton symport (2PGLYCt6)
   H+ [extracellular space] + 2-Phosphoglycolate [extracellular space] <=> 2-Phosphoglycolate [cytosol] + H+ [cytosol]

2. L arabinitol transport via passive diffusion (ABTt_1)
   L Arabinitol [extracellular space] <=> L Arabinitol [cytosol]

3. 4 aminobenzoate extracellular to cytosol (ABZtex)
   4-Aminobenzoate [extracellular space] <=> 4-Aminobenzoate [cytosol]

4. Acetoin transport via ABC system (ACTNabc)
   ATP [cytosol] + H2O [cytosol] + R Acetoin [extracellular space] => ADP [cytosol] + H+ [cytosol] + Phosphate [cytosol] + R Acetoin [cytosol]

5. Adenosine transport in via proton symport (ADNt2)
   Adenosine [extracellular space] + H+ [extracellular space] => Adenosine [cytosol] + H+ [cytosol]
   Genes: WP_027363523.1

6. L-alanine transport via ABC system (ALAabc)
   ATP [cytosol] + H2O [cytosol] + L-Alanine [extracellular space] => ADP [cytosol] + L-Alanine [cytosol] + H+ [cytosol] + Phosphate [cytosol]
   Genes: WP_027363671.1 and WP_027363672.1 and WP_027363673.1 and WP_027363674.1 and WP_034629281.1

7. Calcium efflux  via ABC system (CA2abc1), EC 3.6.3, 3.6.3.8
   ATP [cytosol] + Calcium [cytosol] + H2O [cytosol] => ADP [cytosol] + H+ [cytosol] + Phosphate [cytosol] + Calcium [extracellular space]
   Genes: WP_027363649.1

8. Cadmium transport out via ABC system (CD2abc1), EC 3.6.3.46
   ATP [cytosol] + Cadmium [cytosol] + H2O [cytosol] => ADP [cytosol] + H+ [cytosol] + Phosphate [cytosol] + Cadmium [extracellular space]
   Genes: WP_027365062.1

9. Choline transport via ABC system (CHLabc)
   ATP [cytosol] + H2O [cytosol] + Choline [extracellular space] => ADP [cytosol] + Choline [cytosol] + H+ [cytosol] + Phosphate [cytosol]

10. Citrate transport in via Ni complex (CITt12)
   Citrate [extracellular space] + H+ [extracellular space] + Nickel [extracellular space] => Citrate [cytosol] + H+ [cytosol] + Nickel [cytosol]

11. Cytosine transport in via proton symport (CSNt2)
   Cytosine [extracellular space] + H+ [extracellular space] => Cytosine [cytosol] + H+ [cytosol]
   Genes: WP_027363523.1 or WP_027364845.1

12. Copper export via ATPase (Cut1), EC 3.6.3.4
   ATP [cytosol] + Cu2+ [cytosol] + H2O [cytosol] => ADP [cytosol] + H+ [cytosol] + Phosphate [cytosol] + Cu2+ [extracellular space]
   Genes: WP_051273584.1

13. D-alanine transport via proton symport (DALAt2r)
   D-Alanine [extracellular space] + H+ [extracellular space] <=> D-Alanine [cytosol] + H+ [cytosol]
   Genes: WP_081410903.1

14. Dipeptide transport via ABC system  cgly (DIPEPabc15)
   ATP [cytosol] + H2O [cytosol] + Cys-Gly [extracellular space] => ADP [cytosol] + Cys-Gly [cytosol] + H+ [cytosol] + Phosphate [cytosol]
   Genes: WP_027365166.1 and WP_027365167.1 and WP_051273623.1 and WP_051273628.1

15. D-serine transport via proton symport (DSERt2)
   H+ [extracellular space] + D-Serine [extracellular space] <=> H+ [cytosol] + D-Serine [cytosol]
   Genes: WP_081410903.1

16. Iron (II) transport via ABC system (FE2abc)
   ATP [cytosol] + H2O [cytosol] + Fe2+ [extracellular space] => ADP [cytosol] + Fe2+ [cytosol] + H+ [cytosol] + Phosphate [cytosol]
   Genes: WP_027366196.1

17. Galactitol transport via PEP:Pyr PTS (GALTpts)
   Phosphoenolpyruvate [cytosol] + Galactitol [extracellular space] => Galactitol 1-phosphate [cytosol] + Pyruvate [cytosol]

18. L-glutamate transport via ABC system (GLUabc), EC 3.6.3.21
   ATP [cytosol] + H2O [cytosol] + L-Glutamate [extracellular space] => ADP [cytosol] + L-Glutamate [cytosol] + H+ [cytosol] + Phosphate [cytosol]
   Genes: WP_027365288.1 and WP_034630560.1

19. Glycine betaine transport via proton symport, reversible (GLYBt2r)
   Glycine betaine [extracellular space] + H+ [extracellular space] <=> Glycine betaine [cytosol] + H+ [cytosol]

20. Hexadecanoate transport via proton symport (HDCAt2pp)
   H+ [periplasm] + Hexadecanoate (n-C16:0) [periplasm] => H+ [cytosol] + Hexadecanoate (n-C16:0) [cytosol]
   Genes: WP_027364401.1

21. L histidine reversible transport via proton symport (HISt2r)
   H+ [extracellular space] + L-Histidine [extracellular space] <=> H+ [cytosol] + L-Histidine [cytosol]
   Genes: WP_027364382.1

22. Indoleacetaldehyde transport  extracellular (ID3ACALDt)
   Indole 3 acetaldehyde [cytosol] <=> Indole 3 acetaldehyde [extracellular space]

23. L-isoleucine transport via ABC system (ILEabc)
   ATP [cytosol] + H2O [cytosol] + L-Isoleucine [extracellular space] => ADP [cytosol] + H+ [cytosol] + L-Isoleucine [cytosol] + Phosphate [cytosol]
   Genes: WP_027363671.1 and WP_027363672.1 and WP_027363673.1 and WP_027363674.1 and WP_034629281.1

24. Inosine transport in via proton symport (INSt2)
   H+ [extracellular space] + Inosine [extracellular space] => H+ [cytosol] + Inosine [cytosol]
   Genes: WP_027363523.1

25. L-leucine transport via ABC system (LEUabc)
   ATP [cytosol] + H2O [cytosol] + L-Leucine [extracellular space] => ADP [cytosol] + H+ [cytosol] + L-Leucine [cytosol] + Phosphate [cytosol]
   Genes: WP_027363671.1 and WP_027363672.1 and WP_027363673.1 and WP_027363674.1 and WP_034629281.1

26. L lysine transport out via proton antiport reversible (LYSt3r)
   L-Lysine [cytosol] + H+ [extracellular space] => H+ [cytosol] + L-Lysine [extracellular space]
   Genes: WP_027365181.1

27. Malate HNa lactate antiporter (MALt10)
   L-Lactate [cytosol] + Sodium [cytosol] + 2 H+ [extracellular space] + L-Malate [extracellular space] => 2 H+ [cytosol] + L-Malate [cytosol] + L-Lactate [extracellular space] + Sodium [extracellular space]

28. Maltose transport via ABC system (MALTabc), EC 3.6.3.19
   ATP [cytosol] + H2O [cytosol] + Maltose [extracellular space] => ADP [cytosol] + H+ [cytosol] + Maltose [cytosol] + Phosphate [cytosol]

29. MAN6P transport inout via proton symport (MAN6Pt6)
   H+ [extracellular space] + D-Mannose 6-phosphate [extracellular space] <=> H+ [cytosol] + D-Mannose 6-phosphate [cytosol]

30. Magnesium transport in/out via permease (no H+) (MGt5)
   Magnesium [extracellular space] => Magnesium [cytosol]
   Genes: WP_027365424.1

31. Manganese transport via ABC system (MNabc), EC 3.6.3.35
   ATP [cytosol] + H2O [cytosol] + Mn2+ [extracellular space] => ADP [cytosol] + H+ [cytosol] + Mn2+ [cytosol] + Phosphate [cytosol]
   Genes: WP_027365762.1 and WP_034630955.1 and WP_081411057.1

32. Molybdate transport via ABC system (MOBDabc), EC 3.6.3.29
   ATP [cytosol] + H2O [cytosol] + Molybdate [extracellular space] => ADP [cytosol] + H+ [cytosol] + Molybdate [cytosol] + Phosphate [cytosol]
   Genes: WP_027366099.1 and WP_027366100.1 and WP_034630567.1

33. Ammonia ireversible transport (periplasm) (NH4tpp_1)
   H+ [periplasm] + Ammonium [periplasm] => H+ [cytosol] + Ammonium [cytosol]
   Genes: WP_034629571.1

34. Nitrate transport in via proton symport (NO3t2)
   H+ [extracellular space] + Nitrate [extracellular space] => H+ [cytosol] + Nitrate [cytosol]
   Genes: WP_027363910.1

35. O-antigen unit (O5) translocase (OAO5t3pp)
   H+ [periplasm] + Undecaprenyl diphosphate galactose-rhamnose-mannose-abequose-acetyl [cytosol] => H+ [cytosol] + Undecaprenyl diphosphate galactose-rhamnose-mannose-abequose-acetyl [periplasm]

36. O-antigen unit (O5) translocase (OAO5t3ex)
   Undecaprenyl diphosphate galactose-rhamnose-mannose-abequose-acetyl [periplasm] => Undecaprenyl diphosphate galactose-rhamnose-mannose-abequose-acetyl [extracellular space]

37. PACt2r
   H+ [extracellular space] + Phenylacetic acid [extracellular space] <=> H+ [cytosol] + Phenylacetic acid [cytosol]

38. Phosphate transport in/out via three Na+ symporter (PIt7)
   3 Sodium [extracellular space] + Phosphate [extracellular space] => 3 Sodium [cytosol] + Phosphate [cytosol]
   Genes: WP_027364171.1

39. Raffinose transport in via proton symport (RAFFINt2)
   H+ [extracellular space] + Raffinose [extracellular space] => H+ [cytosol] + Raffinose [cytosol]

40. Sulfate transport in via proton symport (SO4t2)
   H+ [extracellular space] + Sulfate [extracellular space] => H+ [cytosol] + Sulfate [cytosol]
   Genes: WP_081410881.1

41. Sulfur diffusion (St)
   Sulfur [extracellular space] <=> Sulfur [cytosol]
   Genes: none (spontaneous)

42. Uracil transport in via proton symport (URAt2)
   H+ [extracellular space] + Uracil [extracellular space] => H+ [cytosol] + Uracil [cytosol]
   Genes: WP_027364115.1

43. L-valine transport via ABC system (VALabc)
   ATP [cytosol] + H2O [cytosol] + L-Valine [extracellular space] => ADP [cytosol] + H+ [cytosol] + Phosphate [cytosol] + L-Valine [cytosol]
   Genes: WP_027363671.1 and WP_027363672.1 and WP_027363673.1 and WP_027363674.1 and WP_034629281.1

44. Zinc transport via ABC system (ZNabc), EC 3.6.3.5
   ATP [cytosol] + H2O [cytosol] + Zinc [extracellular space] => ADP [cytosol] + H+ [cytosol] + Phosphate [cytosol] + Zinc [cytosol]
   Genes: WP_027365762.1 and WP_034630955.1 and WP_081411057.1

45. Cobalt transport via ABC system (COabc)
   ATP [cytosol] + H2O [cytosol] + Co2+ [extracellular space] => ADP [cytosol] + Co2+ [cytosol] + H+ [cytosol] + Phosphate [cytosol]
   Genes: (WP_027365202.1 and WP_027365203.1 and WP_027365204.1) or (WP_027365338.1 and WP_027365339.1 and WP_027365340.1)

46. Cobalt (Co+2) transport via diffusion (extracellular to cytoplasm) (COBALTt5)
   Co2+ [cytosol] <=> Co2+ [extracellular space]
   Genes: WP_027365424.1